L-methionine biosynthesis via de novo pathway in Kitasatospora gansuensis

Class: Amino-acid biosynthesis. Proteins placed by automatic annotation (unreviewed entries).

Sub-pathway: L-homoserine from L-aspartate
Step 1 of 3: aspartate kinase (EC 2.7.2.4). Genes: F4556_003728 (A0A7W7WIG9)
  L-aspartate + ATP = 4-phospho-L-aspartate + ADP [RHEA:23776]
Step 2 of 3: aspartate-semialdehyde dehydrogenase (EC 1.2.1.11). Genes: asd (F4556_005586, A0A7W7SIR9)
  L-aspartate 4-semialdehyde + phosphate + NADP(+) = 4-phospho-L-aspartate + NADPH + H(+) [RHEA:24284]
Step 3 of 3: homoserine dehydrogenase (EC 1.1.1.3). Genes: F4556_002474 (A0A7W7SAJ3)
  L-homoserine + NAD(+) = L-aspartate 4-semialdehyde + NADH + H(+) [RHEA:15757]
  L-homoserine + NADP(+) = L-aspartate 4-semialdehyde + NADPH + H(+) [RHEA:15761]

Sub-pathway: L-methionine from L-homocysteine (MetE route)
Step 1 of 1: 5-methyltetrahydropteroyltriglutamate--homocysteine S-methyltransferase (EC 2.1.1.14). Genes: metE (F4556_006806, A0A7W7WLA9)
  5-methyltetrahydropteroyltri-L-glutamate + L-homocysteine = tetrahydropteroyltri-L-glutamate + L-methionine [RHEA:21196]

Sub-pathway: L-methionine from L-homocysteine (MetH route)
Step 1 of 1: methionine synthase (EC 2.1.1.13). Genes: F4556_001023 (A0A7W7S8Y9), F4556_003247 (A0A7W7WHF1)
  (6S)-5-methyl-5,6,7,8-tetrahydrofolate + L-homocysteine = (6S)-5,6,7,8-tetrahydrofolate + L-methionine [RHEA:11172]
